Tyrosine metabolism - Desulfurococcus amylolyticus 1221n
KEGG pathway dka00350
Organism: Desulfurococcus amylolyticus 1221n (Prokaryotes > Archaea > Thermoproteota > Desulfurococcus)
The steps and any description are KEGG's general ones. This genome's genes are matched to them by orthology.
Class: Metabolism > Amino acid metabolism

[Reactions]
- L-Tyrosine <=> 3-(4-Hydroxyphenyl)pyruvate. L-Tyrosine + 2-Oxoglutarate <=> 3-(4-Hydroxyphenyl)pyruvate + L-Glutamate (R00734, EC 2.6.1.1). Catalysed by aspartate aminotransferase: DKAM_0468.
- L-Tyrosine => Tyramine. L-Tyrosine <=> Tyramine + CO2 (R00736, EC 4.1.1.25). Catalysed by tyrosine decarboxylase / aspartate 1-decarboxylase: DKAM_0021.
- 3,4-Dihydroxyphenylethyleneglycol <=> 3,4-Dihydroxymandelaldehyde. 3,4-Dihydroxyphenylethyleneglycol + NAD+ <=> 3,4-Dihydroxymandelaldehyde + NADH + H+ (R04880, EC 1.1.1.1). Catalysed by alcohol dehydrogenase, propanol-preferring: DKAM_1133.
